Organism: Tigriopus californicus. Proteins placed by automatic annotation (unreviewed entries).

Sub-pathway: pyridoxal 5'-phosphate from pyridoxal
Step 1 of 1: pyridoxal kinase (EC 2.7.1.35). Genes: TCAL_02240 (A0A553P6J4)
  pyridoxal + ATP = pyridoxal 5'-phosphate + ADP + H(+) [RHEA:10224]
  pyridoxine + ATP = pyridoxine 5'-phosphate + ADP + H(+) [RHEA:25108]
  pyridoxamine + ATP = pyridoxamine 5'-phosphate + ADP + H(+) [RHEA:25104]

Not placed at a step:
Other members. Genes: TCAL_01188 (A0A553NZ64)

Pathway: pyridoxal 5'-phosphate salvage (cofactor metabolism) in Tigriopus californicus.
